Organism: Beta vulgaris subsp. vulgaris
Source: MapMan bin assignment (MapMan store resource 534)

Genes assigned to this bin (2):
- bv2_044900_jizk
- bv3_055740_ueqe

MapMan bin: Carbohydrate metabolism > oxidative pentose phosphate pathway > non-oxidative phase > transketolase
Identifier: 3.9.2.3
Parent bin: Carbohydrate metabolism > oxidative pentose phosphate pathway > non-oxidative phase
